Glutathione biosynthesis in Vibrio sinensis

Class: Sulfur metabolism. Proteins placed by automatic annotation (unreviewed entries).

Sub-pathway: glutathione from L-cysteine and L-glutamate
Step 1 of 2: glutamate--cysteine ligase (EC 6.3.2.2). Genes: gshA (DZ860_22645, A0A3A6Q507), gshA (DZ860_00945, A0A3A6R1U4)
  L-cysteine + L-glutamate + ATP = gamma-L-glutamyl-L-cysteine + ADP + phosphate + H(+) [RHEA:13285]
Step 2 of 2: glutathione synthase (EC 6.3.2.3). Genes: gshB (DZ860_22280, A0A3A6QV14)
  gamma-L-glutamyl-L-cysteine + glycine + ATP = glutathione + ADP + phosphate + H(+) [RHEA:13557]

Not placed at a step:
Other members. Genes: DZ860_00960 (A0A3A6R474)
